One subsystem of Gut microbiome atlas model msp_0769, a genome-scale metabolic model of Agathobaculum butyriciproducens (metagenomic species pangenome msp_0769): 10 reactions.
The model file names no subsystems; reactions are grouped by the subsystem or pathway that their identifiers have in BiGG, VMH, KEGG or MetaCyc, so a group may be only a fragment of its pathway.

1. L-Phenylalanine:2-oxoglutarate aminotransferase, EC 2.6.1.1, 2.6.1.1, 2.6.1.9, 2.6.1.5, 2.6.1.57, 2.6.1.58, 2.6.1.9
   2-Oxoglutarate + L-Phenylalanine <-> L-Glutamate + Phenylpyruvate  (cytosol)

2. D-Phenylalanine:2-oxoglutarate aminotransferase, EC 2.6.1.21
   2-Oxoglutarate + D-Phenylalanine <-> Phenylpyruvate + D-Glutamate  (cytosol)

3. N-Benzoylglycine amidohydrolase, EC 3.5.1.32
   H2O + Hippurate <-> Glycine + Benzoate  (cytosol)

4. S-Adenosyl-L-methionine:caffeoyl-CoA 3-O-methyltransferase, EC 2.1.1.104
   S-Adenosyl-L-methionine + Caffeoyl-CoA -> S-Adenosyl-homocysteine + H+ + Feruloyl-CoA  (cytosol)

5. Phenylpropanoate:NAD+ delta2-oxidoreductase, EC 1.3.1.31
   NADH + H+ + (E)-Cinnamate -> NAD + Phenylpropanoate  (cytosol)

6. 2-phenylacetamide amidohydrolase, EC 3.5.1.4
   H2O + H+ + 2-Phenylacetamide <-> NH3 + PACT  (cytosol)

7. Phenylacetate:CoA ligase, EC 6.2.1.30
   ATP + CoA + PACT -> PPi + AMP + Phenylacetyl-CoA  (cytosol)

8. 3-(3-hydroxy-phenyl)propionate hydroxylase, EC 1.14.13.-
   NADH + O2 + H+ + Dihydro-3-coumaric acid -> H2O + NAD + 2,3-Dihydroxyphenylpropanoate  (cytosol)

9. 3-hydroxycinnamate hydroxylase, EC 1.14.13.-
   NADH + O2 + H+ + 3-Coumaric acid -> H2O + NAD + 2,3-dihydroxicinnamic acid  (cytosol)

10. (S)-3-hydroxyacyl-CoA:NAD+ oxidoreductase, EC 1.1.1.35
   NADH + H+ + 3-Oxoadipyl-CoA -> NAD + (3S)-3-Hydroxyadipyl-CoA  (cytosol)

Subsystem: Phenylalanine metabolism